Menaquinone biosynthesis in Usitatibacter palustris

Class: Quinol/quinone metabolism. Proteins placed by automatic annotation (unreviewed entries).

Sub-pathway: menaquinol from 1,4-dihydroxy-2-naphthoate
Step 2 of 2: demethylmenaquinone methyltransferase (EC 2.1.1.163); 2-methoxy-6-polyprenyl-1,4-benzoquinol methylase (EC 2.1.1.201). Genes: ubiE (DSM104440_03652, A0A6M4HB49)
  a 2-demethylmenaquinol + S-adenosyl-L-methionine = a menaquinol + S-adenosyl-L-homocysteine + H(+) [RHEA:42640]
  a 2-methoxy-6-(all-trans-polyprenyl)benzene-1,4-diol + S-adenosyl-L-methionine = a 5-methoxy-2-methyl-3-(all-trans-polyprenyl)benzene-1,4-diol + S-adenosyl-L-homocysteine + H(+) [RHEA:28286]
